A KEGG organism pathway
Organism: Natronomonas moolapensis (Prokaryotes > Archaea > Methanobacteriota > Natronomonas)
Projected from a reference pathway through KEGG orthologs, so not all of it need apply to this organism.

Reactions:
- 3-Oxopropanoate => Acetyl-CoA. 3-Oxopropanoate + CoA + NAD+ <=> Acetyl-CoA + CO2 + NADH + H+ (R00705, EC 1.2.1.18, 1.2.1.27). Catalysed by malonate-semialdehyde dehydrogenase (acetylating) / methylmalonate-semialdehyde dehydrogenase: mmsA (Nmlp_2084).
- 3-Oxopropanoate => Acetyl-CoA. 3-Oxopropanoate + CoA + NADP+ <=> Acetyl-CoA + CO2 + NADPH + H+ (R00706, EC 1.2.1.18). Catalysed by malonate-semialdehyde dehydrogenase (acetylating) / methylmalonate-semialdehyde dehydrogenase: mmsA.
- beta-Alanine => D-4'-Phosphopantothenate. ATP + (R)-4-Phosphopantoate + beta-Alanine <=> AMP + Diphosphate + D-4'-Phosphopantothenate (R09379, EC 6.3.2.36). Catalysed by 4-phosphopantoate---beta-alanine ligase: Nmlp_1060.
- L-Aspartate => beta-Alanine. L-Aspartate <=> beta-Alanine + CO2 (R00489, EC 4.1.1.11). Catalysed by tyrosine decarboxylase / aspartate 1-decarboxylase: mfnA (Nmlp_3238).
- 5,6-Dihydrouracil <=> 3-Ureidopropionate. 5,6-Dihydrouracil + H2O <=> 3-Ureidopropionate (R02269, EC 3.5.2.2). Catalysed by dihydropyrimidinase: pucH (Nmlp_3626).
- 3-Ureidopropionate <=> beta-Alanine. 3-Ureidopropionate + H2O <=> beta-Alanine + CO2 + Ammonia (R00905, EC 3.5.1.6). Catalysed by beta-ureidopropionase / N-carbamoyl-L-amino-acid hydrolase: Nmlp_3636.
- 3-Aminopropanal => beta-Alanine. 3-Aminopropanal + NAD+ + H2O <=> beta-Alanine + NADH + H+ (R00904, EC 1.2.1.3). Catalysed by aldehyde dehydrogenase (NAD+): aldH3 (Nmlp_1730).
- 4-Aminobutyraldehyde => 4-Aminobutanoate. 4-Aminobutyraldehyde + NAD+ + H2O <=> 4-Aminobutanoate + NADH + H+ (R02549, EC 1.2.1.3). Catalysed by aldehyde dehydrogenase (NAD+): aldH3.
- 1,3-Diaminopropane => 3-Aminopropanal. 1,3-Diaminopropane + Oxygen + H2O <=> 3-Aminopropanal + Ammonia + Hydrogen peroxide (R03139, EC 1.4.3.21). Catalysed by primary-amine oxidase: Nmlp_3583.

The pathway described above: beta-Alanine metabolism - Natronomonas moolapensis
KEGG pathway nmo00410
Class: Metabolism > Metabolism of other amino acids
